Pathway: Glyoxylate and dicarboxylate metabolism - Mycobacterium ostraviense
KEGG pathway mot00630
Organism: Mycobacterium ostraviense (Prokaryotes > Bacteria > Actinomycetota > Mycobacterium)
Derived from the reference map by orthology, which does not show that the pathway is active here.
Only part of this genome's gene assignments is listed here.
Class: Metabolism > Carbohydrate metabolism

## Glyoxylate cycle (module M00012, complete in this genome)
1) Acetyl-CoA + Oxaloacetate <=> Citrate. Reaction R00351.
2) Citrate <=> cis-Aconitate. Reaction R01325.
3) cis-Aconitate <=> Isocitrate. Reaction R01900.
4) Isocitrate => Glyoxylate. Isocitrate <=> Succinate + Glyoxylate (R00479, EC 4.1.3.1). Catalysed by isocitrate/methylisocitrate lyase: aceA (LTS72_10105), aceA (LTS72_22015).
5) Acetyl-CoA + Glyoxylate <=> (S)-Malate. (S)-Malate + CoA <=> Acetyl-CoA + H2O + Glyoxylate (R00472, EC 2.3.3.9). Catalysed by malate synthase: LTS72_10660.
6) (S)-Malate <=> Oxaloacetate. (S)-Malate + NAD+ <=> Oxaloacetate + NADH + H+ (R00342, EC 1.1.1.37). Catalysed by malate dehydrogenase: LTS72_04315.

## Propanoyl-CoA metabolism, propanoyl-CoA => succinyl-CoA (module M00741, complete in this genome)
1) Propanoyl-CoA => (S)-Methylmalonyl-CoA. ATP + Propanoyl-CoA + HCO3- <=> ADP + Orthophosphate + (S)-Methylmalonyl-CoA (R01859, EC 6.4.1.3). Catalysed by acetyl-CoA/propionyl-CoA/long-chain acyl-CoA carboxylase, biotin carboxylase, biotin carboxyl carrier protein: LTS72_19145; acetyl-CoA/propionyl-CoA carboxylase carboxyl transferase subunit: LTS72_07810; propionyl-CoA/long-chain acyl-CoA carboxylase carboxyl transferase subunit: LTS72_19115; acyl-CoA carboxylase epsilon subunit: LTS72_19120.
2) (S)-Methylmalonyl-CoA => (R)-Methylmalonyl-CoA. (R)-Methylmalonyl-CoA <=> (S)-Methylmalonyl-CoA (R02765, EC 5.1.99.1). Catalysed by methylmalonyl-CoA/ethylmalonyl-CoA epimerase: mce (LTS72_04955).
3) (R)-Methylmalonyl-CoA <=> Succinyl-CoA (R00833, EC 5.4.99.2). Catalysed by methylmalonyl-CoA mutase: scpA (LTS72_12810), mutA (LTS72_12815); methylmalonyl-CoA mutase, N-terminal domain: LTS72_01230; methylmalonyl-CoA mutase, C-terminal domain: LTS72_01235.

## Further reactions
- Acetyl-CoA => Acetoacetyl-CoA. 2 Acetyl-CoA <=> CoA + Acetoacetyl-CoA (R00238, EC 2.3.1.16, 2.3.1.9). Catalysed by acetyl-CoA C-acetyltransferase: LTS72_00055, LTS72_01325, LTS72_01915, LTS72_02225, LTS72_03215, LTS72_04960, LTS72_05115, LTS72_10510, LTS72_23410, LTS72_27985, LTS72_28060.
- (2S)-Ethylmalonyl-CoA <=> (2R)-Ethylmalonyl-CoA (R09979, EC 5.1.99.1). Catalysed by methylmalonyl-CoA/ethylmalonyl-CoA epimerase: mce.
- Glycolate + Oxygen <=> Glyoxylate + Hydrogen peroxide (R00475, EC 1.1.3.15). Catalysed by glycolate dehydrogenase FAD-linked subunit: LTS72_04405, LTS72_07455.
- Glycine => L-Serine. 5,10-Methylenetetrahydrofolate + Glycine + H2O <=> Tetrahydrofolate + L-Serine (R00945, EC 2.1.2.1). Catalysed by glycine hydroxymethyltransferase: LTS72_03310.
- Glycine => Ammonia. Glycine + Tetrahydrofolate + NAD+ <=> 5,10-Methylenetetrahydrofolate + Ammonia + CO2 + NADH + H+ (R01221, EC 1.4.1.27). Catalysed by glycine cleavage system P protein (glycine dehydrogenase): gcvP (LTS72_10680); dihydrolipoyl dehydrogenase: lpdA (LTS72_22040); glycine cleavage system T protein (aminomethyltransferase): gcvT (LTS72_08335); glycine cleavage system H protein: gcvH (LTS72_10705).
- Formate <=> CO2. Formate + NAD+ <=> H+ + CO2 + NADH (R00519, EC 1.17.1.9). Catalysed by formate dehydrogenase iron-sulfur subunit: LTS72_26880.
- Oxalyl-CoA => Formyl-CoA. Oxalyl-CoA <=> Formyl-CoA + CO2 (R01908, EC 4.1.1.8). Catalysed by oxalyl-CoA decarboxylase: oxc (LTS72_24285).
- Glycolate => Glyoxylate. Glycolate + Acceptor <=> Glyoxylate + Reduced acceptor (R00476, EC 1.1.99.14). Catalysed by glycolate dehydrogenase FAD-linked subunit: LTS72_04405, LTS72_07455.
- L-Glutamate => L-Glutamine. ATP + L-Glutamate + Ammonia <=> ADP + Orthophosphate + L-Glutamine (R00253, EC 6.3.1.2). Catalysed by glutamine synthetase: LTS72_08200, glnA (LTS72_08245).
- D-Glycerate => 2-Phospho-D-glycerate. D-Glycerate + ATP <=> 2-Phospho-D-glycerate + ADP (R08572, EC 2.7.1.165). Catalysed by glycerate 2-kinase: LTS72_00375, LTS72_08370.
- Acetate => Acetyl-CoA. ATP + Acetate + CoA <=> AMP + Diphosphate + Acetyl-CoA (R00235, EC 6.2.1.1). Catalysed by acetyl-CoA synthetase: acsA (LTS72_07015), acs (LTS72_27265).
- N-Formylderivatives => Formate. 10-Formyltetrahydrofolate + H2O <=> Formate + Tetrahydrofolate (R00944, EC 3.5.1.10). Catalysed by formyltetrahydrofolate deformylase: purU (LTS72_16370).
- meso-Tartaric acid <=> 2-Hydroxy-3-oxosuccinate. meso-Tartaric acid + NAD+ <=> 2-Hydroxy-3-oxosuccinate + NADH + H+ (R02545, EC 1.1.1.93). Catalysed by tartrate dehydrogenase/decarboxylase / D-malate dehydrogenase: LTS72_00385.
- (R,R)-Tartaric acid <=> 2-Hydroxy-3-oxosuccinate. (R,R)-Tartaric acid + NAD+ <=> 2-Hydroxy-3-oxosuccinate + NADH + H+ (R06180, EC 1.1.1.93). Catalysed by tartrate dehydrogenase/decarboxylase / D-malate dehydrogenase: LTS72_00385.

## Modules complete in this genome
- Glyoxylate cycle (M00012)
- Propanoyl-CoA metabolism, propanoyl-CoA => succinyl-CoA (M00741)
- Glycine cleavage system (M00621)
